RNA biosynthesis > transcriptional regulation > Homeobox  transcription factor superfamily > transcription factor (zf-HD)
Tarenaya hassleriana, MapMan bin assignment (PLAZA 5.0)

Identifier: 15.5.3.12
Parent bin: RNA biosynthesis > transcriptional regulation > Homeobox  transcription factor superfamily

Genes assigned to this bin (20):
THA.LOC104804507, THA.LOC104804538, THA.LOC104805132, THA.LOC104806761, THA.LOC104807454, THA.LOC104812552, THA.LOC104813828, THA.LOC104813872, THA.LOC104819205, THA.LOC104819782, THA.LOC104821029, THA.LOC104821030, THA.LOC104821287, THA.LOC104822124, THA.LOC104822361, THA.LOC104823145, THA.LOC104823153, THA.LOC104824087, THA.LOC104824090, THA.LOC109116330
